Organism: archaeon GW2011 AR15, genome GCA_000830295.1 (Other_Archaea); 18 of 33 orthologous groups of one pathway present.

- RplA, Ribosomal protein L1 (COG0081): QT06_C0001G0950 (AJF61778.1, 216 aa)
- RplB, Ribosomal protein L2 (COG0090): QT06_C0001G0552 (AJF61392.1, 233 aa)
- RplC, Ribosomal protein L3 (COG0087): QT06_C0001G0555 (AJF61395.1, 326 aa)
- RplD, Ribosomal protein L4 (COG0088): QT06_C0001G0554 (AJF61394.1, 297 aa)
- RplE, Ribosomal protein L5 (COG0094): QT06_C0001G0541 (AJF61381.1, 170 aa)
- RplF, Ribosomal protein L6P/L9E (COG0097): QT06_C0001G0538 (AJF61378.1, 182 aa)
- RplJ, Ribosomal protein L10 (COG0244): QT06_C0001G0949 (AJF61777.1, 300 aa)
- RplK, Ribosomal protein L11 (COG0080): QT06_C0001G0246 (AJF61090.1, 264 aa)
- RplM, Ribosomal protein L13 (COG0102): QT06_C0001G0378 (AJF61219.1, 140 aa)
- RplN, Ribosomal protein L14 (COG0093): QT06_C0001G0544 (AJF61384.1, 133 aa)
- RplO, Ribosomal protein L15 (COG0200): QT06_C0001G0532 (AJF61372.1, 157 aa)
- RplP, Ribosomal protein L16/L10AE (COG0197): QT06_C0001G1040 (AJF61867.1, 173 aa)
- RplR, Ribosomal protein L18 (COG0256): QT06_C0001G0535 (AJF61375.1, 191 aa)
- RplV, Ribosomal protein L22 (COG0091): QT06_C0001G0550 (AJF61390.1, 170 aa)
- RplW, Ribosomal protein L23 (COG0089): QT06_C0001G0553 (AJF61393.1, 82 aa)
- RplX, Ribosomal protein L24 (COG0198): QT06_C0001G0543 (AJF61383.1, 123 aa)
- RpmC, Ribosomal protein L29 (COG0255): QT06_C0001G0548 (AJF61388.1, 60 aa)
- RpmD, Ribosomal protein L30/L7E (COG1841): QT06_C0001G0533 (AJF61373.1, 165 aa)
Not found in this genome: RplI (COG0359), RplL (COG0222), RplQ (COG0203), RplS (COG0335), RplT (COG0292), RplU (COG0261), RplY (COG1825), RpmA (COG0211), RpmB (COG0227), RpmE (COG0254), RpmF (COG0333), RpmG (COG0267), RpmH (COG0230), RpmI (COG0291), RpmJ (COG0257)

Pathway or system: Ribosome 50S subunit.
